Organism: Pricia antarctica. Proteins placed by automatic annotation (unreviewed entries).

Sub-pathway: D-ribose 5-phosphate from D-ribulose 5-phosphate (non-oxidative stage)
Step 1 of 1: ribose-5-phosphate isomerase (EC 5.3.1.6). Genes: rpiA (SAMN05421636_104369, A0A1G7C0E9)
  aldehydo-D-ribose 5-phosphate = D-ribulose 5-phosphate [RHEA:14657]

Sub-pathway: D-glyceraldehyde 3-phosphate and beta-D-fructose 6-phosphate from D-ribose 5-phosphate and D-xylulose 5-phosphate (non-oxidative stage)
Step 2 of 3: transaldolase (EC 2.2.1.2). Genes: tal (SAMN05421636_104130, A0A1G7BGV1), tal (SAMN05421636_105177, A0A1G7D6J9)
  D-sedoheptulose 7-phosphate + D-glyceraldehyde 3-phosphate = D-erythrose 4-phosphate + beta-D-fructose 6-phosphate [RHEA:17053]

Sub-pathway: D-ribulose 5-phosphate from D-glucose 6-phosphate (oxidative stage)
Step 1 of 3: glucose-6-phosphate dehydrogenase (NADP(+)) (EC 1.1.1.49); glucose-6-phosphate dehydrogenase [NAD(P)(+)] (EC 1.1.1.363). Genes: zwf (SAMN05421636_106275, A0A1G7EPU2)
  D-glucose 6-phosphate + NADP(+) = 6-phospho-D-glucono-1,5-lactone + NADPH + H(+) [RHEA:15841]
Step 2 of 3: 6-phosphogluconolactonase (EC 3.1.1.31). Genes: pgl (SAMN05421636_106276, A0A1G7EQN3)
  6-phospho-D-glucono-1,5-lactone + H2O = 6-phospho-D-gluconate + H(+) [RHEA:12556]
Step 3 of 3: phosphogluconate dehydrogenase (NADP(+)-dependent, decarboxylating) (EC 1.1.1.44). Genes: SAMN05421636_106274 (A0A1G7EPR6)
  6-phospho-D-gluconate + NADP(+) = D-ribulose 5-phosphate + CO2 + NADPH [RHEA:10116]

Pathway: pentose phosphate pathway (carbohydrate degradation) in Pricia antarctica.
